Organism: Smittium culicis. Proteins placed by automatic annotation (unreviewed entries).

Member: glycine hydroxymethyltransferase (EC 2.1.2.1). Genes: AYI69_g11080 (A0A1R1X193), AYI70_g11483 (A0A1R1X1N7), AYI70_g4821 (A0A1R1XXQ5), AYI69_g6591 (A0A1R1XYC7)
  (6R)-5,10-methylene-5,6,7,8-tetrahydrofolate + glycine + H2O = (6S)-5,6,7,8-tetrahydrofolate + L-serine [RHEA:15481]
Other members. Genes: AYI70_g10446 (A0A1R1X5V6), AYI69_g8853 (A0A1R1XGN6), AYI69_g6462 (A0A1R1XYY4), AYI70_g3651 (A0A1R1Y2W3), AYI70_g620 (A0A1R1YG16), AYI69_g984 (A0A1R1YRI8), AYI69_g963 (A0A1R1YRM4)

Pathway: tetrahydrofolate interconversion (one-carbon metabolism) in Smittium culicis.
